Organism: Ananas comosus
Source: PlantRegMap (part 1 of 2)
Method: promoter scan with the factor's binding motif, no further support

Genes with the motif in their promoter (3549):
Aco000006, Aco000026, Aco000030, Aco000035, Aco000055, Aco000060, Aco000066, Aco000068, Aco000077, Aco000079, Aco000083, Aco000089, Aco000090, Aco000091, Aco000100, Aco000107, Aco000120, Aco000123, Aco000127, Aco000136, Aco000137, Aco000139, Aco000154, Aco000158, Aco000167,
Aco000168, Aco000174, Aco000175, Aco000182, Aco000190, Aco000194, Aco000201, Aco000206, Aco000213, Aco000217, Aco000218, Aco000220, Aco000222, Aco000227, Aco000230, Aco000232, Aco000237, Aco000238, Aco000243, Aco000249, Aco000264, Aco000270, Aco000286, Aco000288, Aco000299,
Aco000311, Aco000312, Aco000320, Aco000321, Aco000322, Aco000346, Aco000358, Aco000364, Aco000370, Aco000372, Aco000373, Aco000382, Aco000399, Aco000400, Aco000401, Aco000402, Aco000407, Aco000417, Aco000423, Aco000427, Aco000430, Aco000434, Aco000435, Aco000437, Aco000444,
Aco000447, Aco000457, Aco000491, Aco000502, Aco000508, Aco000509, Aco000518, Aco000521, Aco000524, Aco000526, Aco000536, Aco000544, Aco000557, Aco000565, Aco000575, Aco000576, Aco000577, Aco000587, Aco000605, Aco000612, Aco000614, Aco000624, Aco000639, Aco000640, Aco000643,
Aco000651, Aco000653, Aco000655, Aco000666, Aco000672, Aco000717, Aco000738, Aco000739, Aco000746, Aco000761, Aco000768, Aco000769, Aco000775, Aco000780, Aco000784, Aco000786, Aco000793, Aco000802, Aco000804, Aco000806, Aco000814, Aco000818, Aco000821, Aco000827, Aco000833,
Aco000871, Aco000883, Aco000896, Aco000901, Aco000903, Aco000909, Aco000942, Aco000949, Aco000966, Aco000973, Aco000994, Aco000995, Aco000996, Aco000997, Aco001000, Aco001004, Aco001031, Aco001037, Aco001041, Aco001049, Aco001055, Aco001064, Aco001073, Aco001075, Aco001080,
Aco001087, Aco001095, Aco001115, Aco001121, Aco001155, Aco001193, Aco001194, Aco001197, Aco001201, Aco001228, Aco001229, Aco001230, Aco001232, Aco001236, Aco001257, Aco001258, Aco001269, Aco001277, Aco001283, Aco001286, Aco001292, Aco001293, Aco001294, Aco001299, Aco001304,
Aco001306, Aco001312, Aco001317, Aco001320, Aco001322, Aco001324, Aco001325, Aco001326, Aco001332, Aco001333, Aco001340, Aco001350, Aco001354, Aco001355, Aco001366, Aco001380, Aco001397, Aco001412, Aco001414, Aco001426, Aco001452, Aco001454, Aco001459, Aco001463, Aco001479,
Aco001484, Aco001497, Aco001515, Aco001516, Aco001520, Aco001541, Aco001542, Aco001547, Aco001553, Aco001571, Aco001579, Aco001601, Aco001603, Aco001612, Aco001618, Aco001619, Aco001621, Aco001637, Aco001640, Aco001653, Aco001678, Aco001690, Aco001694, Aco001697, Aco001706,
Aco001707, Aco001734, Aco001741, Aco001764, Aco001785, Aco001793, Aco001819, Aco001820, Aco001825, Aco001828, Aco001830, Aco001840, Aco001844, Aco001854, Aco001856, Aco001857, Aco001861, Aco001865, Aco001868, Aco001869, Aco001870, Aco001885, Aco001887, Aco001889, Aco001896,
Aco001906, Aco001907, Aco001908, Aco001916, Aco001923, Aco001942, Aco001946, Aco001956, Aco001959, Aco001961, Aco001972, Aco001975, Aco001980, Aco001983, Aco002015, Aco002040, Aco002066, Aco002068, Aco002071, Aco002080, Aco002092, Aco002104, Aco002107, Aco002112, Aco002120,
Aco002121, Aco002122, Aco002139, Aco002144, Aco002151, Aco002153, Aco002161, Aco002162, Aco002163, Aco002170, Aco002180, Aco002186, Aco002192, Aco002212, Aco002230, Aco002232, Aco002245, Aco002255, Aco002269, Aco002272, Aco002276, Aco002280, Aco002289, Aco002300, Aco002301,
Aco002306, Aco002309, Aco002313, Aco002314, Aco002325, Aco002331, Aco002332, Aco002334, Aco002344, Aco002346, Aco002355, Aco002356, Aco002370, Aco002371, Aco002380, Aco002395, Aco002397, Aco002398, Aco002402, Aco002404, Aco002405, Aco002417, Aco002429, Aco002433, Aco002441,
Aco002457, Aco002485, Aco002493, Aco002494, Aco002510, Aco002518, Aco002524, Aco002538, Aco002555, Aco002557, Aco002573, Aco002575, Aco002584, Aco002585, Aco002606, Aco002610, Aco002614, Aco002623, Aco002627, Aco002658, Aco002661, Aco002671, Aco002675, Aco002680, Aco002682,
Aco002684, Aco002687, Aco002688, Aco002712, Aco002714, Aco002718, Aco002727, Aco002733, Aco002741, Aco002751, Aco002757, Aco002759, Aco002760, Aco002764, Aco002769, Aco002774, Aco002779, Aco002800, Aco002801, Aco002822, Aco002880, Aco002882, Aco002886, Aco002898, Aco002899,
Aco002907, Aco002911, Aco002919, Aco002921, Aco002932, Aco002935, Aco002943, Aco002944, Aco002950, Aco002971, Aco002980, Aco002986, Aco002993, Aco002998, Aco003006, Aco003016, Aco003033, Aco003034, Aco003046, Aco003055, Aco003071, Aco003083, Aco003090, Aco003094, Aco003104,
Aco003126, Aco003142, Aco003146, Aco003150, Aco003175, Aco003186, Aco003196, Aco003201, Aco003202, Aco003203, Aco003211, Aco003220, Aco003221, Aco003230, Aco003253, Aco003254, Aco003264, Aco003266, Aco003270, Aco003281, Aco003297, Aco003300, Aco003311, Aco003315, Aco003349,
Aco003353, Aco003362, Aco003367, Aco003368, Aco003397, Aco003400, Aco003415, Aco003416, Aco003421, Aco003422, Aco003425, Aco003431, Aco003434, Aco003443, Aco003447, Aco003468, Aco003475, Aco003477, Aco003481, Aco003486, Aco003491, Aco003498, Aco003524, Aco003535, Aco003553,
Aco003555, Aco003563, Aco003566, Aco003567, Aco003568, Aco003579, Aco003591, Aco003600, Aco003607, Aco003611, Aco003621, Aco003624, Aco003625, Aco003628, Aco003629, Aco003665, Aco003672, Aco003676, Aco003677, Aco003683, Aco003684, Aco003688, Aco003709, Aco003710, Aco003720,
Aco003729, Aco003730, Aco003738, Aco003739, Aco003741, Aco003751, Aco003753, Aco003754, Aco003764, Aco003765, Aco003767, Aco003779, Aco003783, Aco003786, Aco003787, Aco003790, Aco003793, Aco003806, Aco003809, Aco003811, Aco003833, Aco003840, Aco003855, Aco003866, Aco003870,
Aco003872, Aco003877, Aco003888, Aco003903, Aco003919, Aco003934, Aco003941, Aco003950, Aco003953, Aco003975, Aco003987, Aco003999, Aco004005, Aco004017, Aco004019, Aco004021, Aco004026, Aco004031, Aco004046, Aco004051, Aco004061, Aco004067, Aco004073, Aco004090, Aco004091,
Aco004095, Aco004098, Aco004100, Aco004108, Aco004122, Aco004164, Aco004200, Aco004213, Aco004214, Aco004218, Aco004223, Aco004233, Aco004246, Aco004255, Aco004269, Aco004273, Aco004302, Aco004310, Aco004316, Aco004319, Aco004347, Aco004353, Aco004358, Aco004361, Aco004363,
Aco004374, Aco004380, Aco004392, Aco004405, Aco004406, Aco004407, Aco004412, Aco004418, Aco004424, Aco004429, Aco004454, Aco004465, Aco004475, Aco004476, Aco004491, Aco004498, Aco004505, Aco004531, Aco004532, Aco004534, Aco004541, Aco004554, Aco004560, Aco004571, Aco004573,
Aco004587, Aco004588, Aco004600, Aco004601, Aco004604, Aco004605, Aco004606, Aco004610, Aco004611, Aco004615, Aco004623, Aco004630, Aco004637, Aco004641, Aco004649, Aco004657, Aco004663, Aco004678, Aco004682, Aco004687, Aco004693, Aco004694, Aco004698, Aco004702, Aco004704,
Aco004710, Aco004759, Aco004760, Aco004766, Aco004770, Aco004781, Aco004782, Aco004797, Aco004801, Aco004806, Aco004807, Aco004810, Aco004811, Aco004819, Aco004820, Aco004831, Aco004839, Aco004843, Aco004861, Aco004869, Aco004882, Aco004885, Aco004895, Aco004898, Aco004901,
Aco004913, Aco004920, Aco004929, Aco004952, Aco004953, Aco004963, Aco004966, Aco004997, Aco005000, Aco005016, Aco005027, Aco005056, Aco005080, Aco005091, Aco005093, Aco005102, Aco005103, Aco005111, Aco005124, Aco005128, Aco005130, Aco005144, Aco005151, Aco005152, Aco005153,
Aco005154, Aco005155, Aco005156, Aco005161, Aco005172, Aco005185, Aco005201, Aco005204, Aco005208, Aco005229, Aco005230, Aco005233, Aco005234, Aco005237, Aco005248, Aco005268, Aco005275, Aco005284, Aco005298, Aco005300, Aco005302, Aco005322, Aco005329, Aco005338, Aco005350,
Aco005353, Aco005355, Aco005361, Aco005373, Aco005377, Aco005386, Aco005412, Aco005414, Aco005417, Aco005453, Aco005457, Aco005465, Aco005470, Aco005471, Aco005474, Aco005480, Aco005481, Aco005483, Aco005487, Aco005491, Aco005501, Aco005513, Aco005528, Aco005544, Aco005548,
Aco005553, Aco005561, Aco005566, Aco005572, Aco005582, Aco005585, Aco005606, Aco005612, Aco005624, Aco005630, Aco005639, Aco005657, Aco005662, Aco005682, Aco005688, Aco005693, Aco005734, Aco005738, Aco005745, Aco005748, Aco005775, Aco005777, Aco005780, Aco005781, Aco005799,
Aco005807, Aco005832, Aco005839, Aco005841, Aco005843, Aco005847, Aco005854, Aco005868, Aco005884, Aco005885, Aco005888, Aco005893, Aco005896, Aco005910, Aco005911, Aco005943, Aco005945, Aco005955, Aco005956, Aco005963, Aco005979, Aco005980, Aco005983, Aco005991, Aco006005,
Aco006015, Aco006027, Aco006041, Aco006045, Aco006049, Aco006053, Aco006077, Aco006082, Aco006085, Aco006090, Aco006092, Aco006102, Aco006107, Aco006108, Aco006123, Aco006135, Aco006140, Aco006156, Aco006164, Aco006168, Aco006176, Aco006189, Aco006204, Aco006205, Aco006206,
Aco006211, Aco006223, Aco006234, Aco006236, Aco006237, Aco006241, Aco006249, Aco006251, Aco006256, Aco006257, Aco006269, Aco006275, Aco006285, Aco006288, Aco006295, Aco006296, Aco006311, Aco006312, Aco006314, Aco006316, Aco006324, Aco006330, Aco006341, Aco006363, Aco006364,
Aco006371, Aco006374, Aco006389, Aco006396, Aco006398, Aco006404, Aco006407, Aco006418, Aco006423, Aco006426, Aco006428, Aco006438, Aco006450, Aco006452, Aco006461, Aco006463, Aco006470, Aco006472, Aco006473, Aco006479, Aco006488, Aco006490, Aco006496, Aco006509, Aco006511,
Aco006514, Aco006518, Aco006523, Aco006537, Aco006538, Aco006548, Aco006565, Aco006567, Aco006571, Aco006575, Aco006583, Aco006594, Aco006599, Aco006628, Aco006633, Aco006635, Aco006639, Aco006642, Aco006646, Aco006664, Aco006668, Aco006686, Aco006687, Aco006690, Aco006697,
Aco006709, Aco006729, Aco006734, Aco006736, Aco006746, Aco006749, Aco006760, Aco006769, Aco006779, Aco006785, Aco006788, Aco006801, Aco006802, Aco006814, Aco006820, Aco006822, Aco006838, Aco006842, Aco006849, Aco006855, Aco006869, Aco006870, Aco006886, Aco006897, Aco006898,
Aco006907, Aco006924, Aco006936, Aco006950, Aco006969, Aco006976, Aco006988, Aco006997, Aco007006, Aco007010, Aco007011, Aco007016, Aco007025, Aco007028, Aco007030, Aco007042, Aco007064, Aco007066, Aco007083, Aco007109, Aco007110, Aco007139, Aco007140, Aco007161, Aco007176,
Aco007181, Aco007191, Aco007195, Aco007201, Aco007202, Aco007205, Aco007207, Aco007214, Aco007220, Aco007240, Aco007243, Aco007250, Aco007254, Aco007257, Aco007258, Aco007265, Aco007266, Aco007268, Aco007277, Aco007278, Aco007279, Aco007294, Aco007305, Aco007319, Aco007322,
Aco007326, Aco007348, Aco007353, Aco007358, Aco007363, Aco007370, Aco007377, Aco007380, Aco007384, Aco007403, Aco007404, Aco007411, Aco007416, Aco007435, Aco007446, Aco007450, Aco007458, Aco007460, Aco007466, Aco007467, Aco007471, Aco007476, Aco007478, Aco007507, Aco007509,
Aco007528, Aco007548, Aco007553, Aco007559, Aco007566, Aco007567, Aco007573, Aco007583, Aco007588, Aco007591, Aco007596, Aco007608, Aco007609, Aco007639, Aco007644, Aco007647, Aco007652, Aco007655, Aco007669, Aco007674, Aco007687, Aco007690, Aco007700, Aco007703, Aco007707,
Aco007719, Aco007720, Aco007727, Aco007752, Aco007769, Aco007772, Aco007784, Aco007790, Aco007804, Aco007805, Aco007812, Aco007817, Aco007818, Aco007835, Aco007847, Aco007856, Aco007858, Aco007862, Aco007869, Aco007871, Aco007878, Aco007885, Aco007888, Aco007892, Aco007908,
Aco007909, Aco007911, Aco007923, Aco007924, Aco007932, Aco007936, Aco007948, Aco007950, Aco007956, Aco007970, Aco007973, Aco007976, Aco007998, Aco008008, Aco008013, Aco008014, Aco008021, Aco008038, Aco008046, Aco008047, Aco008051, Aco008062, Aco008065, Aco008071, Aco008076,
Aco008078, Aco008079, Aco008082, Aco008094, Aco008104, Aco008116, Aco008123, Aco008127, Aco008138, Aco008141, Aco008150, Aco008179, Aco008185, Aco008186, Aco008193, Aco008201, Aco008209, Aco008211, Aco008219, Aco008221, Aco008239, Aco008243, Aco008244, Aco008247, Aco008251,
Aco008252, Aco008253, Aco008269, Aco008276, Aco008282, Aco008288, Aco008290, Aco008291, Aco008292, Aco008314, Aco008321, Aco008325, Aco008326, Aco008340, Aco008344, Aco008367, Aco008369, Aco008372, Aco008381, Aco008397, Aco008398, Aco008399, Aco008400, Aco008412, Aco008418,
Aco008426, Aco008434, Aco008450, Aco008471, Aco008487, Aco008512, Aco008517, Aco008522, Aco008525, Aco008528, Aco008534, Aco008537, Aco008540, Aco008547, Aco008551, Aco008552, Aco008556, Aco008559, Aco008568, Aco008569, Aco008572, Aco008575, Aco008577, Aco008579, Aco008592,
Aco008601, Aco008606, Aco008607, Aco008613, Aco008627, Aco008630, Aco008636, Aco008639, Aco008648, Aco008649, Aco008662, Aco008668, Aco008671, Aco008672, Aco008674, Aco008684, Aco008696, Aco008699, Aco008710, Aco008718, Aco008721, Aco008736, Aco008744, Aco008745, Aco008758,
Aco008759, Aco008763, Aco008767, Aco008772, Aco008775, Aco008782, Aco008801, Aco008821, Aco008830, Aco008832, Aco008842, Aco008878, Aco008930, Aco008931, Aco008935, Aco008972, Aco008975, Aco008987, Aco008989, Aco008994, Aco009007, Aco009015, Aco009023, Aco009028, Aco009029,
Aco009038, Aco009041, Aco009043, Aco009049, Aco009052, Aco009061, Aco009073, Aco009103, Aco009117, Aco009137, Aco009138, Aco009150, Aco009153, Aco009157, Aco009159, Aco009160, Aco009161, Aco009185, Aco009186, Aco009190, Aco009211, Aco009214, Aco009226, Aco009227, Aco009230,
Aco009233, Aco009244, Aco009246, Aco009255, Aco009260, Aco009265, Aco009266, Aco009268, Aco009270, Aco009282, Aco009284, Aco009291, Aco009292, Aco009295, Aco009310, Aco009313, Aco009315, Aco009320, Aco009321, Aco009333, Aco009340, Aco009345, Aco009348, Aco009350, Aco009359,
Aco009363, Aco009366, Aco009367, Aco009368, Aco009384, Aco009387, Aco009396, Aco009404, Aco009412, Aco009413, Aco009414, Aco009417, Aco009423, Aco009427, Aco009441, Aco009458, Aco009460, Aco009472, Aco009477, Aco009487, Aco009495, Aco009496, Aco009500, Aco009521, Aco009523,
Aco009539, Aco009540, Aco009546, Aco009550, Aco009553, Aco009572, Aco009573, Aco009587, Aco009599, Aco009600, Aco009602, Aco009608, Aco009609, Aco009613, Aco009627, Aco009632, Aco009648, Aco009664, Aco009668, Aco009671, Aco009688, Aco009690, Aco009699, Aco009700, Aco009705,
Aco009710, Aco009714, Aco009724, Aco009725, Aco009739, Aco009743, Aco009746, Aco009755, Aco009762, Aco009782, Aco009799, Aco009806, Aco009808, Aco009836, Aco009838, Aco009847, Aco009851, Aco009865, Aco009868, Aco009887, Aco009895, Aco009905, Aco009912, Aco009919, Aco009923,
Aco009932, Aco009933, Aco009935, Aco009951, Aco009961, Aco009969, Aco009974, Aco009987, Aco009988, Aco009990, Aco009991, Aco009996, Aco010000, Aco010032, Aco010051, Aco010075, Aco010083, Aco010087, Aco010088, Aco010109, Aco010124, Aco010125, Aco010129, Aco010130, Aco010154,
Aco010156, Aco010157, Aco010169, Aco010174, Aco010184, Aco010187, Aco010188, Aco010202, Aco010206, Aco010218, Aco010224, Aco010228, Aco010242, Aco010271, Aco010288, Aco010289, Aco010295, Aco010302, Aco010305, Aco010311, Aco010315, Aco010316, Aco010327, Aco010332, Aco010337,
Aco010343, Aco010344, Aco010356, Aco010359, Aco010387, Aco010389, Aco010400, Aco010407, Aco010411, Aco010417, Aco010424, Aco010431, Aco010438, Aco010442, Aco010455, Aco010457, Aco010480, Aco010495, Aco010500, Aco010503, Aco010506, Aco010515, Aco010516, Aco010523, Aco010526,
Aco010533, Aco010538, Aco010541, Aco010557, Aco010564, Aco010572, Aco010581, Aco010592, Aco010605, Aco010614, Aco010615, Aco010621, Aco010625, Aco010631, Aco010650, Aco010652, Aco010664, Aco010686, Aco010697, Aco010714, Aco010715, Aco010719, Aco010723, Aco010739, Aco010742,
Aco010746, Aco010752, Aco010753, Aco010760, Aco010762, Aco010773, Aco010775, Aco010777, Aco010804, Aco010807, Aco010829, Aco010838, Aco010844, Aco010845, Aco010847, Aco010848, Aco010871, Aco010878, Aco010906, Aco010907, Aco010911, Aco010928, Aco010933, Aco010934, Aco010941,
Aco010964, Aco010966, Aco010967, Aco010996, Aco011012, Aco011023, Aco011027, Aco011029, Aco011032, Aco011043, Aco011052, Aco011053, Aco011056, Aco011069, Aco011070, Aco011074, Aco011089, Aco011093, Aco011114, Aco011130, Aco011133, Aco011143, Aco011149, Aco011151, Aco011172,
Aco011173, Aco011184, Aco011186, Aco011188, Aco011195, Aco011198, Aco011199, Aco011200, Aco011201, Aco011210, Aco011211, Aco011223, Aco011233, Aco011234, Aco011238, Aco011244, Aco011245, Aco011248, Aco011252, Aco011259, Aco011267, Aco011277, Aco011291, Aco011295, Aco011296,
Aco011307, Aco011312, Aco011313, Aco011337, Aco011351, Aco011360, Aco011361, Aco011363, Aco011374, Aco011395, Aco011397, Aco011400, Aco011402, Aco011406, Aco011412, Aco011413, Aco011416, Aco011417, Aco011426, Aco011430, Aco011431, Aco011435, Aco011443, Aco011445, Aco011448,
Aco011451, Aco011460, Aco011462, Aco011469, Aco011471, Aco011484, Aco011490, Aco011493, Aco011501, Aco011515, Aco011520, Aco011521, Aco011522, Aco011523, Aco011526, Aco011529, Aco011531, Aco011546, Aco011548, Aco011552, Aco011555, Aco011556, Aco011558, Aco011563, Aco011565,
Aco011575, Aco011580, Aco011593, Aco011597, Aco011604, Aco011606, Aco011609, Aco011619, Aco011627, Aco011628, Aco011645, Aco011655, Aco011658, Aco011669, Aco011683, Aco011694, Aco011708, Aco011719, Aco011721, Aco011729, Aco011730, Aco011738, Aco011739, Aco011746, Aco011754,
Aco011762, Aco011769, Aco011798, Aco011803, Aco011817, Aco011818, Aco011828, Aco011834, Aco011838, Aco011852, Aco011863, Aco011864, Aco011866, Aco011882, Aco011885, Aco011897, Aco011898, Aco011905, Aco011911, Aco011918, Aco011920, Aco011926, Aco011931, Aco011933, Aco011959,
Aco011962, Aco011966, Aco011967, Aco011968, Aco011990, Aco012021, Aco012023, Aco012036, Aco012040, Aco012050, Aco012051, Aco012054, Aco012056, Aco012059, Aco012068, Aco012080, Aco012083, Aco012084, Aco012094, Aco012112, Aco012113, Aco012114, Aco012119, Aco012122, Aco012126,
Aco012144, Aco012145, Aco012181, Aco012182, Aco012190, Aco012225, Aco012240, Aco012247, Aco012248, Aco012250, Aco012251, Aco012252, Aco012256, Aco012259, Aco012268, Aco012274, Aco012286, Aco012287, Aco012303, Aco012309, Aco012314, Aco012320, Aco012324, Aco012328, Aco012340,
Aco012355, Aco012357, Aco012362, Aco012365, Aco012366, Aco012374, Aco012375, Aco012378, Aco012382, Aco012385, Aco012386, Aco012396, Aco012407, Aco012417, Aco012421, Aco012426, Aco012440, Aco012462, Aco012464, Aco012486, Aco012487, Aco012489, Aco012492, Aco012499, Aco012527,
Aco012541, Aco012542, Aco012574, Aco012583, Aco012584, Aco012587, Aco012596, Aco012602, Aco012615, Aco012627, Aco012633, Aco012637, Aco012642, Aco012650, Aco012652, Aco012691, Aco012704, Aco012712, Aco012720, Aco012731, Aco012749, Aco012750, Aco012767, Aco012778, Aco012788,
Aco012789, Aco012793, Aco012794, Aco012802, Aco012806, Aco012807, Aco012809, Aco012816, Aco012823, Aco012828, Aco012829, Aco012835, Aco012841, Aco012852, Aco012853, Aco012856, Aco012882, Aco012884, Aco012886, Aco012892, Aco012901, Aco012904, Aco012911, Aco012913, Aco012930,
Aco012937, Aco012938, Aco012940, Aco012943, Aco012949, Aco012967, Aco012985, Aco012987, Aco012999, Aco013007, Aco013009, Aco013013, Aco013014, Aco013017, Aco013022, Aco013030, Aco013038, Aco013050, Aco013057, Aco013070, Aco013071, Aco013075, Aco013079, Aco013090, Aco013097,
Aco013110, Aco013126, Aco013131, Aco013137, Aco013143, Aco013146, Aco013155, Aco013156, Aco013157, Aco013163, Aco013167, Aco013170, Aco013171, Aco013172, Aco013180, Aco013182, Aco013185, Aco013186, Aco013190, Aco013201, Aco013213, Aco013214, Aco013218, Aco013221, Aco013232,
Aco013248, Aco013262, Aco013272, Aco013276, Aco013282, Aco013294, Aco013305, Aco013306, Aco013321, Aco013341, Aco013349, Aco013356, Aco013360, Aco013361, Aco013368, Aco013369, Aco013371, Aco013372, Aco013374, Aco013383, Aco013397, Aco013412, Aco013418, Aco013422, Aco013442,
Aco013445, Aco013446, Aco013449, Aco013453, Aco013455, Aco013456, Aco013464, Aco013473, Aco013474, Aco013487, Aco013499, Aco013504, Aco013506, Aco013528, Aco013556, Aco013557, Aco013560, Aco013561, Aco013563, Aco013575, Aco013576, Aco013586, Aco013587, Aco013588, Aco013589

Regulon: Aco012243 targets
